Phytohormone action > jasmonic acid > biosynthesis > allene oxidase synthase (AOS)
Capsicum annuum, MapMan bin assignment (PLAZA 5.0)

Identifier: 11.7.1.3
Parent bin: Phytohormone action > jasmonic acid > biosynthesis

Genes assigned to this bin (7):
- CAN.G1716.7
- CAN.G1716.8
- CAN.G309.21
- CAN.G322.91
- CAN.G322.92
- CAN.G322.93
- CAN.G371.110
